Pathway: Porphyrin metabolism - Janthinobacterium tructae
KEGG pathway jas00860
Organism: Janthinobacterium tructae (Prokaryotes > Bacteria > Betaproteobacteria > Janthinobacterium)
Genes are placed on KEGG's reference pathway by orthology. The organism may not use every step.
Class: Metabolism > Metabolism of cofactors and vitamins

[Heme biosynthesis, plants and bacteria, glutamate => heme (module M00121, complete in this genome)]
1. L-Glutamate => L-Glutamyl-tRNA(Glu). tRNA(Glu) + L-Glutamate + ATP <=> L-Glutamyl-tRNA(Glu) + Diphosphate + AMP (R05578, EC 6.1.1.17). Catalysed by glutamyl-tRNA synthetase: FJQ89_27605.
2. L-Glutamyl-tRNA(Glu) => (S)-4-Amino-5-oxopentanoate. L-Glutamyl-tRNA(Glu) + NADPH + H+ <=> (S)-4-Amino-5-oxopentanoate + tRNA(Glu) + NADP+ (R04109, EC 1.2.1.70). Catalysed by glutamyl-tRNA reductase: FJQ89_19130.
3. (S)-4-Amino-5-oxopentanoate => 5-Aminolevulinate. 5-Aminolevulinate <=> (S)-4-Amino-5-oxopentanoate (R02272, EC 5.4.3.8). Catalysed by glutamate-1-semialdehyde 2,1-aminomutase: hemL (FJQ89_14600).
4. 5-Aminolevulinate => Porphobilinogen. 2 5-Aminolevulinate <=> Porphobilinogen + 2 H2O (R00036, EC 4.2.1.24). Catalysed by porphobilinogen synthase: hemB (FJQ89_06015).
5. Porphobilinogen => Hydroxymethylbilane. 4 Porphobilinogen + H2O <=> Hydroxymethylbilane + 4 Ammonia (R00084, EC 2.5.1.61). Catalysed by hydroxymethylbilane synthase: hemC (FJQ89_27010).
6. Hydroxymethylbilane => Uroporphyrinogen III. Hydroxymethylbilane <=> Uroporphyrinogen III + H2O (R03165, EC 4.2.1.75). Catalysed by uroporphyrinogen-III synthase: FJQ89_27015.
7. Uroporphyrinogen III => Coproporphyrinogen III. Uroporphyrinogen III <=> Coproporphyrinogen III + 4 CO2 (R03197, EC 4.1.1.37). Catalysed by uroporphyrinogen decarboxylase: FJQ89_17570.
8. Coproporphyrinogen III => Protoporphyrinogen IX. Coproporphyrinogen III + Oxygen <=> Protoporphyrinogen IX + 2 CO2 + 2 H2O (R03220, EC 1.3.3.3). Catalysed by coproporphyrinogen III oxidase: hemF (FJQ89_13720). Alternatively: Coproporphyrinogen III + 2 S-Adenosyl-L-methionine <=> Protoporphyrinogen IX + 2 CO2 + 2 L-Methionine + 2 5'-Deoxyadenosine (R06895, EC 1.3.98.3). Catalysed by oxygen-independent coproporphyrinogen III oxidase: FJQ89_03815, hemN (FJQ89_18255).
9. Protoporphyrinogen IX => Protoporphyrin. Protoporphyrinogen IX + 3 Acceptor <=> Protoporphyrin + 3 Reduced acceptor (R12605, EC 1.3.99.-). Catalysed by protoporphyrinogen IX oxidase: FJQ89_16280.
10. Protoporphyrin => Heme. Protoporphyrin + Fe2+ <=> Heme + 2 H+ (R00310, EC 4.98.1.1). Catalysed by protoporphyrin/coproporphyrin ferrochelatase: FJQ89_15970.

[Cobalamin biosynthesis, cobyrinate a,c-diamide => cobalamin (module M00122, complete in this genome)]
1. Cob(II)yrinate a,c diamide => Adenosyl cobyrinate a,c diamide. 2 ATP + 2 Cob(II)yrinate a,c diamide + [Reduced NADPH---hemoprotein reductase] <=> 2 Triphosphate + 2 Adenosyl cobyrinate a,c diamide + [Oxidized NADPH---hemoprotein reductase] (R12184, EC 2.5.1.17). Catalysed by cob(I)alamin adenosyltransferase: FJQ89_22270; cob(I)alamin adenosyltransferase: cobO (FJQ89_22830).
2. Adenosyl cobyrinate a,c diamide => Adenosyl cobyrinate hexaamide. Adenosyl cobyrinate a,c diamide + 4 L-Glutamine + 4 ATP + 4 H2O <=> Adenosyl cobyrinate hexaamide + 4 L-Glutamate + 4 Orthophosphate + 4 ADP (R05225, EC 6.3.5.10). Catalysed by adenosylcobyric acid synthase: FJQ89_22800.
3. Adenosyl cobyrinate hexaamide => Adenosyl cobinamide. ATP + Adenosyl cobyrinate hexaamide + (R)-1-Aminopropan-2-ol <=> ADP + Orthophosphate + Adenosyl cobinamide (R07302, EC 6.3.1.10). Catalysed by cobalamin biosynthesis protein CobC: FJQ89_22815; adenosylcobinamide-phosphate synthase: FJQ89_22820, FJQ89_24180.
4. Adenosyl cobinamide => Adenosyl cobinamide phosphate. Adenosyl cobinamide + ATP <=> Adenosyl cobinamide phosphate + ADP (R05221, EC 2.7.1.156). Catalysed by adenosylcobinamide kinase / adenosylcobinamide-phosphate guanylyltransferase: cobU (FJQ89_22825). Alternatively: Adenosyl cobinamide + GTP <=> Adenosyl cobinamide phosphate + GDP (R06558, EC 2.7.1.156). Catalysed by adenosylcobinamide kinase / adenosylcobinamide-phosphate guanylyltransferase: cobU.
Alternative to steps 3-4: Adenosyl cobyrinate hexaamide => Adenosyl cobinamide phosphate. Adenosyl cobyrinate hexaamide + D-1-Aminopropan-2-ol O-phosphate + ATP <=> Adenosyl cobinamide phosphate + ADP + Orthophosphate (R06529, EC 6.3.1.10). Catalysed by cobalamin biosynthesis protein CobC: FJQ89_22815; adenosylcobinamide-phosphate synthase: FJQ89_22820, FJQ89_24180.
5. Adenosyl cobinamide phosphate => Adenosine-GDP-cobinamide. Adenosyl cobinamide phosphate + GTP <=> Adenosine-GDP-cobinamide + Diphosphate (R05222, EC 2.7.7.62). Catalysed by adenosylcobinamide kinase / adenosylcobinamide-phosphate guanylyltransferase: cobU.
6. New starting compound: Dimethylbenzimidazole => N1-(5-Phospho-alpha-D-ribosyl)-5,6-dimethylbenzimidazole. Nicotinate D-ribonucleotide + Dimethylbenzimidazole <=> Nicotinate + N1-(5-Phospho-alpha-D-ribosyl)-5,6-dimethylbenzimidazole + H+ (R04148, EC 2.4.2.21). Catalysed by nicotinate-nucleotide--dimethylbenzimidazole phosphoribosyltransferase: cobT (FJQ89_22860).
7. N1-(5-Phospho-alpha-D-ribosyl)-5,6-dimethylbenzimidazole => alpha-Ribazole. N1-(5-Phospho-alpha-D-ribosyl)-5,6-dimethylbenzimidazole + H2O <=> alpha-Ribazole + Orthophosphate (R04594, EC 3.1.3.73). Catalysed by alpha-ribazole phosphatase: FJQ89_22850.
8. Adenosine-GDP-cobinamide + alpha-Ribazole => Cobamide coenzyme. Cobamide coenzyme + GMP <=> Adenosine-GDP-cobinamide + alpha-Ribazole (R05223, EC 2.7.8.26). Catalysed by adenosylcobinamide-GDP ribazoletransferase: FJQ89_22855.

[Further reactions]
Uroporphyrinogen III => Precorrin 2. 2 S-Adenosyl-L-methionine + Uroporphyrinogen III <=> 2 S-Adenosyl-L-homocysteine + Precorrin 2 (R03194, EC 2.1.1.107). Catalysed by uroporphyrin-III C-methyltransferase: cobA (FJQ89_01505), cobA (FJQ89_25390); uroporphyrin-III C-methyltransferase: FJQ89_27020.
Sirohydrochlorin => Cobalt-sirohydrochlorin. Sirohydrochlorin + Cobalt ion <=> Cobalt-sirohydrochlorin + 2 H+ (R05807, EC 4.99.1.3). Catalysed by sirohydrochlorin cobaltochelatase: FJQ89_25375.
Hydrogenobyrinate a,c diamide => Cob(II)yrinate a,c diamide. Hydrogenobyrinate a,c diamide + Cobalt ion + ATP + H2O <=> Cob(II)yrinate a,c diamide + Orthophosphate + ADP + H+ (R05227, EC 6.6.1.2). Catalysed by cobaltochelatase CobS: FJQ89_27210; cobaltochelatase CobT: FJQ89_27205.
Coproporphyrin III => Fe-coproporphyrin III. Fe-coproporphyrin III + 2 H+ <=> Coproporphyrin III + Fe2+ (R11329, EC 4.99.1.9). Catalysed by protoporphyrin/coproporphyrin ferrochelatase: FJQ89_15970.
Cob(I)yrinate a,c diamide => Adenosyl cobyrinate a,c diamide. Cob(I)yrinate a,c diamide + ATP <=> Adenosyl cobyrinate a,c diamide + Triphosphate (R05220, EC 2.5.1.17). Catalysed by cob(I)alamin adenosyltransferase: FJQ89_22270; cob(I)alamin adenosyltransferase: cobO.
Uroporphyrinogen I => Coproporphyrinogen I. Uroporphyrinogen I <=> Coproporphyrinogen I + 4 CO2 (R04972, EC 4.1.1.37). Catalysed by uroporphyrinogen decarboxylase: FJQ89_17570.
Fe2+ => Fe3+. Oxygen + 4 Fe2+ + 4 H+ <=> 4 Fe3+ + 2 H2O (R00078, EC 1.16.3.1). Catalysed by bacterioferritin: bfr (FJQ89_16595), FJQ89_26520.
Heme => Heme O. Heme + H2O + trans,trans-Farnesyl diphosphate <=> Heme O + Diphosphate (R07411, EC 2.5.1.141). Catalysed by heme o synthase: FJQ89_22455.
Heme O => Heme A. Heme O + H2O + 2 Acceptor <=> Heme A + 2 Reduced acceptor (R07412, EC 1.17.99.9). Catalysed by heme a synthase: FJQ89_22450.
Cob(I)alamin => Cobamide coenzyme. ATP + Cob(I)alamin <=> Triphosphate + Cobamide coenzyme (R01492, EC 2.5.1.17). Catalysed by cob(I)alamin adenosyltransferase: FJQ89_22270; cob(I)alamin adenosyltransferase: cobO.
Cobinamide => Adenosyl cobinamide. ATP + Cobinamide <=> Triphosphate + Adenosyl cobinamide (R07268, EC 2.5.1.17). Catalysed by cob(I)alamin adenosyltransferase: FJQ89_22270; cob(I)alamin adenosyltransferase: cobO.

[Modules complete in this genome]
Heme biosynthesis, plants and bacteria, glutamate => heme (M00121)
Cobalamin biosynthesis, cobyrinate a,c-diamide => cobalamin (M00122)
